# Aminoacyl-tRNA biosynthesis - Solitalea lacus
KEGG pathway slas00970
Organism: Solitalea lacus (Prokaryotes > Bacteria > Bacteroidota > Solitalea)
Projected from a reference pathway through KEGG orthologs, so not all of it need apply to this organism.
Class: Genetic Information Processing > Translation

Reactions
  L-Tyrosine => L-Tyrosyl-tRNA(Tyr). ATP + L-Tyrosine + tRNA(Tyr) <=> AMP + Diphosphate + L-Tyrosyl-tRNA(Tyr) (R02918, EC 6.1.1.1). Catalysed by tyrosyl-tRNA synthetase: tyrS (L2B55_15010).
  L-Alanine => L-Alanyl-tRNA. ATP + L-Alanine + tRNA(Ala) <=> AMP + Diphosphate + L-Alanyl-tRNA (R03038, EC 6.1.1.7). Catalysed by alanyl-tRNA synthetase: alaS (L2B55_09665).
  L-Arginine => L-Arginyl-tRNA(Arg). ATP + L-Arginine + tRNA(Arg) <=> AMP + Diphosphate + L-Arginyl-tRNA(Arg) (R03646, EC 6.1.1.19). Catalysed by arginyl-tRNA synthetase: argS (L2B55_09730).
  L-Asparagine => L-Asparaginyl-tRNA(Asn). ATP + L-Asparagine + tRNA(Asn) <=> AMP + Diphosphate + L-Asparaginyl-tRNA(Asn) (R03648, EC 6.1.1.22). Catalysed by asparaginyl-tRNA synthetase: asnS (L2B55_11445).
  L-Asparaginyl-tRNA(Asn) => L-Aspartyl-tRNA(Asn). L-Asparaginyl-tRNA(Asn) + L-Glutamate + Orthophosphate + ADP <=> L-Aspartyl-tRNA(Asn) + L-Glutamine + ATP + H2O (R04212, EC 6.3.5.6). Catalysed by aspartyl-tRNA(Asn)/glutamyl-tRNA(Gln) amidotransferase subunit A: gatA (L2B55_03725); aspartyl-tRNA(Asn)/glutamyl-tRNA(Gln) amidotransferase subunit B: gatB (L2B55_09680); aspartyl-tRNA(Asn)/glutamyl-tRNA(Gln) amidotransferase subunit C: gatC (L2B55_10175).
  L-Cysteine => L-Cysteinyl-tRNA(Cys). ATP + L-Cysteine + tRNA(Cys) <=> AMP + Diphosphate + L-Cysteinyl-tRNA(Cys) (R03650, EC 6.1.1.16). Catalysed by cysteinyl-tRNA synthetase: cysS (L2B55_03785).
  L-Glutamine => Glutaminyl-tRNA. ATP + L-Glutamine + tRNA(Gln) <=> AMP + Diphosphate + Glutaminyl-tRNA (R03652, EC 6.1.1.18). Catalysed by glutaminyl-tRNA synthetase: L2B55_02900.
  Glutaminyl-tRNA => L-Glutamyl-tRNA(Gln). Glutaminyl-tRNA + L-Glutamate + Orthophosphate + ADP <=> L-Glutamyl-tRNA(Gln) + L-Glutamine + ATP + H2O (R03905, EC 6.3.5.7). Catalysed by aspartyl-tRNA(Asn)/glutamyl-tRNA(Gln) amidotransferase subunit A: gatA; aspartyl-tRNA(Asn)/glutamyl-tRNA(Gln) amidotransferase subunit B: gatB; aspartyl-tRNA(Asn)/glutamyl-tRNA(Gln) amidotransferase subunit C: gatC.
  Glycine => Glycyl-tRNA(Gly). ATP + Glycine + tRNA(Gly) <=> AMP + Diphosphate + Glycyl-tRNA(Gly) (R03654, EC 6.1.1.14). Catalysed by glycyl-tRNA synthetase: L2B55_05950.
  L-Histidine => L-Histidyl-tRNA(His). ATP + L-Histidine + tRNA(His) <=> AMP + Diphosphate + L-Histidyl-tRNA(His) (R03655, EC 6.1.1.21). Catalysed by histidyl-tRNA synthetase: hisS (L2B55_02550).
  L-Isoleucine => L-Isoleucyl-tRNA(Ile). ATP + L-Isoleucine + tRNA(Ile) <=> AMP + Diphosphate + L-Isoleucyl-tRNA(Ile) (R03656, EC 6.1.1.5). Catalysed by isoleucyl-tRNA synthetase: ileS (L2B55_17720).
  L-Leucine => L-Leucyl-tRNA. ATP + L-Leucine + tRNA(Leu) <=> AMP + Diphosphate + L-Leucyl-tRNA (R03657, EC 6.1.1.4). Catalysed by leucyl-tRNA synthetase: leuS (L2B55_16065).
  L-Lysine => L-Lysyl-tRNA. ATP + L-Lysine + tRNA(Lys) <=> AMP + Diphosphate + L-Lysyl-tRNA (R03658, EC 6.1.1.6). Catalysed by lysyl-tRNA synthetase, class II: lysS (L2B55_14015).
  L-Methionine => L-Methionyl-tRNA. ATP + L-Methionine + tRNA(Met) <=> AMP + Diphosphate + L-Methionyl-tRNA (R03659, EC 6.1.1.10). Catalysed by methionyl-tRNA synthetase: metG (L2B55_00630).
  L-Methionyl-tRNA + 10-Formyltetrahydrofolate <=> Tetrahydrofolate + N-Formylmethionyl-tRNA (R03940, EC 2.1.2.9). Catalysed by methionyl-tRNA formyltransferase: fmt (L2B55_13335).
  L-Phenylalanine => L-Phenylalanyl-tRNA(Phe). ATP + L-Phenylalanine + tRNA(Phe) <=> AMP + Diphosphate + L-Phenylalanyl-tRNA(Phe) (R03660, EC 6.1.1.20). Catalysed by phenylalanyl-tRNA synthetase alpha chain: pheS (L2B55_04115); phenylalanyl-tRNA synthetase beta chain: pheT (L2B55_06010).
  L-Proline => L-Prolyl-tRNA(Pro). ATP + L-Proline + tRNA(Pro) <=> AMP + Diphosphate + L-Prolyl-tRNA(Pro) (R03661, EC 6.1.1.15). Catalysed by prolyl-tRNA synthetase: proS (L2B55_10605).
  L-Serine => L-Seryl-tRNA(Ser). ATP + L-Serine + tRNA(Ser) <=> AMP + Diphosphate + L-Seryl-tRNA(Ser) (R03662, EC 6.1.1.11). Catalysed by seryl-tRNA synthetase: serS (L2B55_17525).
  L-Threonine => L-Threonyl-tRNA(Thr). ATP + L-Threonine + tRNA(Thr) <=> AMP + Diphosphate + L-Threonyl-tRNA(Thr) (R03663, EC 6.1.1.3). Catalysed by threonyl-tRNA synthetase: thrS (L2B55_09810).
  L-Tryptophan => L-Tryptophanyl-tRNA(Trp). ATP + L-Tryptophan + tRNA(Trp) <=> AMP + Diphosphate + L-Tryptophanyl-tRNA(Trp) (R03664, EC 6.1.1.2). Catalysed by tryptophanyl-tRNA synthetase: trpS (L2B55_10160).
  L-Valine => L-Valyl-tRNA(Val). ATP + L-Valine + tRNA(Val) <=> AMP + Diphosphate + L-Valyl-tRNA(Val) (R03665, EC 6.1.1.9). Catalysed by valyl-tRNA synthetase: L2B55_13250.
  L-Aspartate => L-Aspartyl-tRNA(Asp). tRNA(Asp) + L-Aspartate + ATP <=> L-Aspartyl-tRNA(Asp) + Diphosphate + AMP (R05577, EC 6.1.1.12). Catalysed by aspartyl-tRNA synthetase: aspS (L2B55_00080).
  L-Glutamate => L-Glutamyl-tRNA(Glu). tRNA(Glu) + L-Glutamate + ATP <=> L-Glutamyl-tRNA(Glu) + Diphosphate + AMP (R05578, EC 6.1.1.17). Catalysed by glutamyl-tRNA synthetase: gltX (L2B55_02385).
  L-Serine => L-Seryl-tRNA(Sec). ATP + L-Serine + tRNA(Sec) <=> AMP + Diphosphate + L-Seryl-tRNA(Sec) (R08218, EC 6.1.1.11). Catalysed by seryl-tRNA synthetase: serS.

Other genes on the map
  L2B55_04515: tRNA-Ala [K14218]
  L2B55_04850: tRNA-Ala [K14218]
  L2B55_06890: tRNA-Ala [K14218]
  L2B55_08230: tRNA-Ala [K14218]
  L2B55_08270: tRNA-Ala [K14218]
  L2B55_15730: tRNA-Ala [K14218]
  L2B55_00615: tRNA-Arg [K14219]
  L2B55_00620: tRNA-Arg [K14219]
  L2B55_11795: tRNA-Arg [K14219]
  L2B55_15215: tRNA-Arg [K14219]
  L2B55_16660: tRNA-Asn [K14220]
  L2B55_16665: tRNA-Asn [K14220]
  L2B55_01735: tRNA-Asp [K14221]
  L2B55_01740: tRNA-Asp [K14221]
  L2B55_01745: tRNA-Asp [K14221]
  L2B55_13045: tRNA-Cys [K14222]
  L2B55_16575: tRNA-Gln [K14223]
  L2B55_15145: tRNA-Glu [K14224]
  L2B55_15150: tRNA-Glu [K14224]
  L2B55_15155: tRNA-Glu [K14224]
  L2B55_15160: tRNA-Glu [K14224]
  L2B55_06100: tRNA-Gly [K14225]
  L2B55_11315: tRNA-Gly [K14225]
  L2B55_11325: tRNA-Gly [K14225]
  L2B55_11330: tRNA-Gly [K14225]
  L2B55_09845: tRNA-His [K14226]
  L2B55_04510: tRNA-Ile [K14227]
  L2B55_04845: tRNA-Ile [K14227]
  L2B55_06885: tRNA-Ile [K14227]
  L2B55_08225: tRNA-Ile [K14227]
  L2B55_08265: tRNA-Ile [K14227]
  L2B55_07750: tRNA-Leu [K14228]
  L2B55_07755: tRNA-Leu [K14228]
  L2B55_07820: tRNA-Leu [K14228]
  L2B55_11310: tRNA-Leu [K14228]
  L2B55_11320: tRNA-Leu [K14228]
  L2B55_11710: tRNA-Leu [K14228]
  L2B55_13565: tRNA-Lys [K14229]
  L2B55_13570: tRNA-Lys [K14229]
  L2B55_13575: tRNA-Lys [K14229]
  L2B55_15915: tRNA-Lys [K14229]
  L2B55_04895: tRNA-Met [K14230]
  L2B55_07500: tRNA-Ile [K14230]
  L2B55_17225: tRNA-Met [K14230]
  L2B55_17230: tRNA-Met [K14230]
  L2B55_17235: tRNA-Met [K14230]
  L2B55_05770: tRNA-Phe [K14231]
  L2B55_05775: tRNA-Phe [K14231]
  L2B55_01130: tRNA-Pro [K14232]
  L2B55_01225: tRNA-Pro [K14232]
  L2B55_12535: tRNA-Pro [K14232]
  L2B55_12540: tRNA-Pro [K14232]
  L2B55_08460: tRNA-Ser [K14233]
  L2B55_11560: tRNA-Ser [K14233]
  L2B55_12530: tRNA-Ser [K14233]
  L2B55_06090: tRNA-Thr [K14234]
  L2B55_06105: tRNA-Thr [K14234]
  L2B55_10070: tRNA-Thr [K14234]
  L2B55_06115: tRNA-Trp [K14235]
  L2B55_06095: tRNA-Tyr [K14236]
  L2B55_17690: tRNA-Val [K14237]
  L2B55_17695: tRNA-Val [K14237]
